Organism: Gordonia phthalatica. Proteins placed by automatic annotation (unreviewed entries).

Sub-pathway: XMP from IMP
Step 1 of 1: IMP dehydrogenase (EC 1.1.1.205). Genes: guaB (ACH46_06230, A0A0N9N7Y4)
  IMP + NAD(+) + H2O = XMP + NADH + H(+) [RHEA:11708]

Pathway: XMP biosynthesis via de novo pathway (purine metabolism) in Gordonia phthalatica.
